A KEGG organism pathway
Organism: Fervidobacterium thailandense (Prokaryotes > Bacteria > Thermotogota > Fervidobacterium)
Genes are placed on KEGG's reference pathway by orthology. The organism may not use every step.
Only part of this genome's gene assignments is listed here.

Genes
secA (U0O82_02375): preprotein translocase subunit SecA [K03070; EC 7.4.2.8]
secE (U0O82_06320): preprotein translocase subunit SecE [K03073]
secF (U0O82_01930): preprotein translocase subunit SecF [K03074]
secG (U0O82_03690): preprotein translocase subunit SecG [K03075]
secY (U0O82_01085): preprotein translocase subunit SecY [K03076]
lepB (U0O82_05945): signal peptidase I [K03100; EC 3.4.21.89]
ffh (U0O82_05910): signal recognition particle subunit SRP54 [K03106; EC 3.6.5.4]
ftsY (U0O82_07740): fused signal recognition particle receptor [K03110]
yajC (U0O82_01940): preprotein translocase subunit YajC [K03210]
yidC (U0O82_00555): YidC/Oxa1 family membrane protein insertase [K03217]

The pathway described above: Protein export - Fervidobacterium thailandense
KEGG pathway fthl03060
Class: Genetic Information Processing > Folding, sorting and degradation
